Fructose and mannose metabolism - Caulobacter flavus
KEGG pathway cfh00051
Organism: Caulobacter flavus (Prokaryotes > Bacteria > Alphaproteobacteria > Caulobacter)
Genes are placed on KEGG's reference pathway by orthology. The organism may not use every step.
Class: Metabolism > Carbohydrate metabolism

## GDP-Man biosynthesis, Fru-6P => GDP-Man (module M01000, complete in this genome)
1) D-Fructose 6-phosphate <=> D-Mannose 6-phosphate. D-Mannose 6-phosphate <=> D-Fructose 6-phosphate (R00772, EC 5.3.1.8). Catalysed by mannose-1-phosphate guanylyltransferase / mannose-6-phosphate isomerase: C1707_06510; mannose-6-phosphate isomerase: C1707_15800.
2) D-Mannose 6-phosphate <=> D-Mannose 1-phosphate (R01818, EC 5.4.2.8). Catalysed by phosphomannomutase / phosphoglucomutase: C1707_14735.
3) D-Mannose 1-phosphate => GDP-mannose. GTP + D-Mannose 1-phosphate <=> Diphosphate + GDP-mannose (R00885, EC 2.7.7.13). Catalysed by mannose-1-phosphate guanylyltransferase / mannose-6-phosphate isomerase: C1707_06510.

## Further reactions
D-Fructose => D-Fructose 6-phosphate. ATP + D-Fructose <=> ADP + D-Fructose 6-phosphate (R00760, EC 2.7.1.4). Catalysed by fructokinase: C1707_15795, C1707_22020.
D-Fructose 1,6-bisphosphate => D-Fructose 6-phosphate. D-Fructose 1,6-bisphosphate + H2O <=> D-Fructose 6-phosphate + Orthophosphate (R00762, EC 3.1.3.11). Catalysed by fructose-1,6-bisphosphatase I: C1707_22220; fructose-1,6-bisphosphatase II / sedoheptulose-1,7-bisphosphatase: glpX (C1707_22225).
D-Fructose 1,6-bisphosphate <=> D-Glyceraldehyde 3-phosphate. D-Fructose 1,6-bisphosphate <=> Glycerone phosphate + D-Glyceraldehyde 3-phosphate (R01068, EC 4.1.2.13). Catalysed by fructose-bisphosphate aldolase, class II: C1707_25790.
D-Glyceraldehyde 3-phosphate <=> Glycerone phosphate (R01015, EC 5.3.1.1). Catalysed by triosephosphate isomerase (TIM): C1707_18590.
D-Fructose 1-phosphate <=> Glycerone phosphate + D-Glyceraldehyde (R02568, EC 4.1.2.13). Catalysed by fructose-bisphosphate aldolase, class II: C1707_25790.
D-Mannose => D-Mannose 6-phosphate. Protein N(pi)-phospho-L-histidine + D-Mannose <=> Protein histidine + D-Mannose 6-phosphate (R02630, EC 2.7.1.191). Catalysed by mannose PTS system EIIA component: C1707_04985.
1,4-beta-D-Mannan => D-Mannose. 1,4-beta-D-Mannan + (n-1) H2O <=> n D-Mannose (R01332, EC 3.2.1.78). Catalysed by mannan endo-1,4-beta-mannosidase: C1707_15825; mannan endo-1,4-beta-mannosidase: C1707_10860.
L-Rhamnofuranose => L-Rhamnono-1,4-lactone. L-Rhamnofuranose + NAD+ <=> L-Rhamnono-1,4-lactone + NADH + H+ (R03942, EC 1.1.1.173). Catalysed by L-rhamnose 1-dehydrogenase: C1707_14155.
L-Rhamnonate => 2-Dehydro-3-deoxy-L-rhamnonate. L-Rhamnonate <=> 2-Dehydro-3-deoxy-L-rhamnonate + H2O (R03774, EC 4.2.1.90). Catalysed by L-rhamnonate dehydratase: C1707_14145.
2-Dehydro-3-deoxy-L-rhamnonate => 2,4-Diketo-3-deoxy-L-fuconate. 2-Dehydro-3-deoxy-L-rhamnonate + NAD+ <=> 2,4-Diketo-3-deoxy-L-fuconate + NADH + H+ (R11339, EC 1.1.1.401). Catalysed by 2-dehydro-3-deoxy-L-rhamnonate dehydrogenase (NAD+): C1707_14135.
2,4-Diketo-3-deoxy-L-fuconate => (S)-Lactate. 2,4-Diketo-3-deoxy-L-fuconate + H2O <=> (S)-Lactate + Pyruvate (R10691, EC 3.7.1.26). Catalysed by 2,4-didehydro-3-deoxy-L-rhamnonate hydrolase: C1707_14140.
L-Fucose => L-Fucono-1,5-lactone. L-Fucose + NAD+ <=> L-Fucono-1,5-lactone + NADH + H+ (R08926, EC 1.1.1.122). Catalysed by D-threo-aldose 1-dehydrogenase: C1707_22945.
L-Fucono-1,5-lactone => L-Fuconate. L-Fucono-1,5-lactone + H2O <=> L-Fuconate (R10689, EC 3.1.1.120). Catalysed by L-fucono-1,5-lactonase: C1707_22985.
2-Dehydro-3-deoxy-L-fuconate => 2,4-Diketo-3-deoxy-L-fuconate. 2-Dehydro-3-deoxy-L-fuconate + NAD+ <=> 2,4-Diketo-3-deoxy-L-fuconate + NADH + H+ (R10690, EC 1.1.1.434). Catalysed by 2-dehydro-3-deoxy-L-fuconate 4-dehydrogenase: C1707_22960.
L-Rhamnose => L-Rhamnono-1,4-lactone. L-Rhamnose + NADP+ <=> L-Rhamnono-1,4-lactone + NADPH + H+ (R10788, EC 1.1.1.377, 1.1.1.378). Catalysed by L-rhamnose 1-dehydrogenase: C1707_14155.
L-Rhamnose => L-Rhamnono-1,4-lactone. L-Rhamnose + NAD+ <=> L-Rhamnono-1,4-lactone + NADH + H+ (R10995, EC 1.1.1.378). Catalysed by L-rhamnose 1-dehydrogenase: C1707_14155.
D-Mannitol 1-phosphate <=> Mannitol. D-Mannitol 1-phosphate + H2O <=> Mannitol + Orthophosphate (R02167, EC 3.1.3.22). Catalysed by mannitol-1-/sugar-/sorbitol-6-phosphatase: C1707_14655.

## Other genes on the map
C1707_22965: L-rhamnose mutarotase [K29028; EC 5.1.3.29]

## Compounds on the reference map, across all species
D-Fructose 6-phosphate; D-Fructose; GDP-mannose; Glycerone phosphate; D-Glyceraldehyde 3-phosphate; D-Mannose; (S)-Lactate; L-Sorbose; alpha-D-Glucose; D-Mannose 6-phosphate; GDP-L-fucose; D-Fructose 1,6-bisphosphate; Mannitol; (S)-Lactaldehyde; Mannan; L-Rhamnose; D-Glyceraldehyde; D-Mannose 1-phosphate; D-Mannitol 1-phosphate; beta-D-Fructose 2,6-bisphosphate; D-Sorbitol; L-Rhamnulose; GDP-D-mannuronate; L-Fucose; D-Fructose 1-phosphate; Sorbitol 6-phosphate; L-Fuculose 1-phosphate; L-Rhamnulose 1-phosphate; GDP-4-dehydro-6-deoxy-D-mannose; Fructan; D-Allose; L-Fuconate; L-Fuculose; (Alginate)n; L-Rhamnonate; L-Rhamnofuranose; 1,4-beta-D-Mannan; Sorbose 1-phosphate; D-Allose 6-phosphate; GDP-6-deoxy-D-talose; L-Fucose 1-phosphate; L-Rhamnono-1,4-lactone; GDP-6-deoxy-D-mannose; beta-D-Fructose 2-phosphate; 2-Dehydro-3-deoxy-L-fuconate; 2-Dehydro-3-deoxy-L-rhamnonate; (beta-D-Mannuronate)n; Oligouronide with 4-deoxy-alpha-L-erythro-hex-4-enopyranuronosyl group; ADP-mannose; 2-(alpha-D-Mannosyl)-3-phosphoglycerate; 2-O-(alpha-D-Mannosyl)-D-glycerate; L-Fucono-1,5-lactone; D-Allulose 6-phosphate; 2,4-Diketo-3-deoxy-L-fuconate; beta-L-Fucopyranose

## Modules complete in this genome
GDP-Man biosynthesis, Fru-6P => GDP-Man (M01000)

## Related pathways
Glycolysis / Gluconeogenesis; Galactose metabolism; Ascorbate and aldarate metabolism; Amino sugar and nucleotide sugar metabolism; Pyruvate metabolism
